A KEGG organism pathway
Organism: Streptomyces nitrosporeus (Prokaryotes > Bacteria > Actinomycetota > Streptomyces)
Genes are placed on KEGG's reference pathway by orthology. The organism may not use every step.

## Genes
CP967_17115: peptidylprolyl isomerase [K03767; EC 5.2.1.8]

The pathway described above: Viral life cycle - HIV-1 - Streptomyces nitrosporeus
KEGG pathway snk03250
Class: Genetic Information Processing > Information processing in viruses
